# Lipid metabolism > lipid degradation > fatty acid degradation > glyoxylate cycle > isocitrate lyase

Organism: Amborella trichopoda
Source: MapMan bin assignment (PLAZA 5.0)

Genes assigned to this bin (3):
- ATR0697G137
- ATR0697G058
- ATR0697G164

Identifier: 5.7.3.6.3
Parent bin: Lipid metabolism > lipid degradation > fatty acid degradation > glyoxylate cycle
